A KEGG organism pathway
Organism: Muribaculum intestinale (Prokaryotes > Bacteria > Bacteroidota > Muribaculum)
Derived from the reference map by orthology, which does not show that the pathway is active here.

Reaction sequence 1 (genes listed for only part of it):
(1) UDP-N-acetyl-alpha-D-glucosamine => UDP-3-O-(3-hydroxytetradecanoyl)-N-acetylglucosamine. (3R)-3-Hydroxytetradecanoyl-[acyl-carrier protein] + UDP-N-acetyl-alpha-D-glucosamine <=> Acyl-carrier protein + UDP-3-O-(3-hydroxytetradecanoyl)-N-acetylglucosamine (R04567, EC 2.3.1.129). Catalysed by UDP-N-acetylglucosamine acyltransferase: A4V02_08440.
(2) UDP-3-O-(3-hydroxytetradecanoyl)-N-acetylglucosamine => UDP-3-O-(3-hydroxytetradecanoyl)-D-glucosamine. UDP-3-O-(3-hydroxytetradecanoyl)-N-acetylglucosamine + H2O <=> UDP-3-O-(3-hydroxytetradecanoyl)-D-glucosamine + Acetate (R04587, EC 3.5.1.108). Catalysed by UDP-3-O-[3-hydroxymyristoyl] N-acetylglucosamine deacetylase / 3-hydroxyacyl-[acyl-carrier-protein] dehydratase: A4V02_08445.
(3) UDP-3-O-(3-hydroxytetradecanoyl)-D-glucosamine => UDP-2,3-bis(3-hydroxytetradecanoyl)glucosamine. UDP-3-O-(3-hydroxytetradecanoyl)-D-glucosamine + (3R)-3-Hydroxytetradecanoyl-[acyl-carrier protein] <=> UDP-2,3-bis(3-hydroxytetradecanoyl)glucosamine + Acyl-carrier protein (R04550, EC 2.3.1.191). Catalysed by UDP-3-O-[3-hydroxymyristoyl] glucosamine N-acyltransferase: A4V02_08450.
(4) UDP-2,3-bis(3-hydroxytetradecanoyl)glucosamine => Lipid X. UDP-2,3-bis(3-hydroxytetradecanoyl)glucosamine + H2O <=> UMP + Lipid X (R04549, EC 3.6.1.54). Catalysed by UDP-2,3-diacylglucosamine hydrolase: A4V02_09720.
(5) UDP-2,3-bis(3-hydroxytetradecanoyl)glucosamine + Lipid X => Lipid A disaccharide. UDP-2,3-bis(3-hydroxytetradecanoyl)glucosamine + Lipid X <=> UDP + Lipid A disaccharide (R04606, EC 2.4.1.182). Catalysed by lipid-A-disaccharide synthase: A4V02_10575.
(6) Lipid A disaccharide => 2,3,2'3'-Tetrakis(3-hydroxytetradecanoyl)-D-glucosaminyl-1,6-beta-D-glucosamine 1,4'-bisphosphate. ATP + Lipid A disaccharide <=> ADP + 2,3,2'3'-Tetrakis(3-hydroxytetradecanoyl)-D-glucosaminyl-1,6-beta-D-glucosamine 1,4'-bisphosphate (R04657, EC 2.7.1.130). Catalysed by tetraacyldisaccharide 4'-kinase: A4V02_09265.
(7) 2,3,2'3'-Tetrakis(3-hydroxytetradecanoyl)-D-glucosaminyl-1,6-beta-D-glucosamine 1,4'-bisphosphate => 3-Deoxy-D-manno-octulosonyl-lipid IV(A). 2,3,2'3'-Tetrakis(3-hydroxytetradecanoyl)-D-glucosaminyl-1,6-beta-D-glucosamine 1,4'-bisphosphate + CMP-3-deoxy-D-manno-octulosonate <=> 3-Deoxy-D-manno-octulosonyl-lipid IV(A) + CMP (R04658, EC 2.4.99.12). Catalysed by 3-deoxy-D-manno-octulosonic-acid transferase: A4V02_12660.
(8) 3-Deoxy-D-manno-octulosonyl-lipid IV(A) => KDO2-lipid IVA. 3-Deoxy-D-manno-octulosonyl-lipid IV(A) + CMP-3-deoxy-D-manno-octulosonate <=> KDO2-lipid IVA + CMP (R05074, EC 2.4.99.13). Catalysed by 3-deoxy-D-manno-octulosonic-acid transferase: A4V02_12660.
(9) KDO2-lipid IVA => Lauroyl-KDO2-lipid IV(A). Dodecanoyl-[acyl-carrier protein] + KDO2-lipid IVA <=> Lauroyl-KDO2-lipid IV(A) + Acyl-carrier protein (R05146, EC 2.3.1.241). Catalysed by Kdo2-lipid IVA lauroyltransferase/acyltransferase: A4V02_06765.
(10) Lauroyl-KDO2-lipid IV(A) => KDO2-lipid A. Reaction R05075. No gene is listed for this step.

Further reactions:
  Octadecanoyl-[acyl-carrier protein] + H. pylori KDO2-lipid IVA <=> Stearoyl-KDO2-lipid IVA + Acyl-carrier protein (R12193, EC 2.3.1.-). Catalysed by Kdo2-lipid IVA lauroyltransferase/acyltransferase: A4V02_06765.
  3-Deoxy-D-manno-octulosonyl-lipid IV(A) + CMP-3-deoxy-D-manno-octulosonate <=> Di[3-deoxy-D-manno-octulosonyl]-lipid IV(A) + CMP (R06285, EC 2.4.99.13). Catalysed by 3-deoxy-D-manno-octulosonic-acid transferase: A4V02_12660.

Name of this pathway: Lipopolysaccharide biosynthesis - Muribaculum intestinale
KEGG pathway pary00540
Class: Metabolism > Glycan biosynthesis and metabolism
